Aspergillus fumigatus AF100-9B
==============================

Carbohydrate-active enzymes of this genome, by CAZy family (locus or protein name [GenBank protein]).
Taxonomy ID: 746128
Lineage: cellular organisms; Eukaryota; Opisthokonta; Fungi; Dikarya; Ascomycota; saccharomyceta; Pezizomycotina; leotiomyceta; Eurotiomycetes; Eurotiomycetidae; Eurotiales; Aspergillaceae; Aspergillus; Aspergillus subgen. Fumigati
Glycoside Hydrolases (GH) in 283 proteins; GlycosylTransferases (GT) in 108 proteins; Polysaccharide Lyases (PL) in 16 proteins; Carbohydrate Esterases (CE) in 30 proteins; Auxiliary Activitys (AA) in 42 proteins; Carbohydrate-Binding Modules (CBM) in 61 proteins

GH1
  V6000_009437 [XBQ93981.1]
  V6000_003168 [XBQ87515.1]
  V6000_003608 [XBQ87968.1]
  V6000_003017 [XBQ87352.1]
  V6000_007530 [XBQ92006.1]
GH2
  V6000_004921 [XBQ89331.1]
  V6000_006960 [XBQ91432.1]
  V6000_009614 [XBQ94160.1]
  V6000_000380 [XBQ84600.1]
  V6000_004876 (Lac4) [XBQ89284.1]
  V6000_008821 [XBQ93351.1]
GH3
  V6000_004806 [XBQ89208.1]
  V6000_009055 [XBQ93592.1]
  V6000_009158 [XBQ93701.1]
  V6000_006502 [XBQ90950.1]
  V6000_010015 [XBQ94579.1]
  V6000_007257 [XBQ91734.1]
  V6000_009499 [XBQ94044.1]
  V6000_003694 [XBQ88058.1]
  V6000_006945 [XBQ91416.1]
  V6000_007518 [XBQ91994.1]
  V6000_007266 [XBQ91743.1]
  V6000_004606 [XBQ89003.1]
  V6000_009335 (fragment) [XBQ93883.1]
  V6000_007648 [XBQ92128.1]
  V6000_005635 [XBQ90057.1]
  V6000_003232 [XBQ87578.1]
  V6000_002186 [XBQ86477.1]
  V6000_005624 [XBQ90045.1]
  V6000_003285 [XBQ87636.1]
GH5
  V6000_007003 [XBQ91474.1]
  V6000_006074 [XBQ90519.1]
  V6000_009589 [XBQ94132.1]
  V6000_009964 [XBQ94527.1]
  V6000_006202 [XBQ90648.1]
  V6000_001969 [XBQ86250.1]
  V6000_004875 [XBQ89283.1]
  V6000_000884 (fragment) [XBQ85120.1]
  V6000_003992 (Egc1) [XBQ88366.1]
  V6000_006821 [XBQ91277.1]
GH5+CBM1
  V6000_007222 [XBQ91699.1]
  V6000_000869 [XBQ85106.1]
GH7
  V6000_009636 [XBQ94184.1]
  V6000_006777 [XBQ91232.1]
GH7+CBM1
  V6000_007223 [XBQ91700.1]
  V6000_006312 (Eg7A) [XBQ90759.1]
GH10
  V6000_003348 [XBQ87699.1]
  V6000_007247 (fragment) [XBQ91724.1]
  V6000_008043 [XBQ92546.1]
  V6000_007246 (fragment) [XBQ91723.1]
GH10+CBM1
  V6000_007428 [XBQ91906.1]
GH11
  V6000_004799 [XBQ89201.1]
  V6000_007027 (fragment) [XBQ91498.1]
  V6000_007286 [XBQ91763.1]
GH11+CBM1
  V6000_004784 [XBQ89185.1]
GH12
  V6000_004706 [XBQ89107.1]
  V6000_004422 [XBQ88817.1]
  V6000_002073 [XBQ86363.1]
  V6000_010016 (EgL) (fragment) [XBQ94580.1]
GH13
  V6000_010041 [XBQ94606.1]
  V6000_000677 [XBQ84906.1]
  V6000_003060 [XBQ87398.1]
  V6000_000496 (fragment) [XBQ84719.1]
  V6000_004145 [XBQ88529.1]
  V6000_009448 [XBQ93992.1]
  V6000_007982 (fragment) [XBQ92483.1]
  V6000_004731 [XBQ89133.1]
  V6000_000676 (fragment) [XBQ84905.1]
  V6000_001377 (fragment) [XBQ85634.1]
GH13+CBM20
  V6000_001630 [XBQ85904.1]
GH13+GH133
  V6000_001813 (Gdb1) [XBQ86087.1]
GH13+GT5
  V6000_000708 (Ags1_1) [XBQ84938.1]
  V6000_004730 (Ags1_2) [XBQ89132.1]
  V6000_003089 [XBQ87433.1]
GH15
  V6000_006880 (fragment) [XBQ91344.1]
  V6000_006881 (fragment) [XBQ91345.1]
  V6000_008983 [XBQ93516.1]
GH15+CBM20
  V6000_007981 (Gla1_2) [XBQ92482.1]
  V6000_004767 [XBQ89167.1]
  V6000_001631 (Gla1_1) [XBQ85905.1]
GH16
  V6000_004931 (fragment) [XBQ89341.1]
  V6000_003149 (Crh1_1) [XBQ87495.1]
  V6000_006028 [XBQ90470.1]
  V6000_007523 [XBQ91999.1]
  V6000_003949 [XBQ88322.1]
  V6000_007687 [XBQ92174.1]
  V6000_006926 (Crh1_2) [XBQ91393.1]
  V6000_000398 [XBQ84618.1]
  V6000_006462 [XBQ90909.1]
  V6000_004927 [XBQ89337.1]
  V6000_000652 (Kre6) [XBQ84880.1]
  V6000_004483 [XBQ88880.1]
  V6000_002132 [XBQ86423.1]
GH17
  V6000_002670 (Bgl2) [XBQ86983.1]
  V6000_007303 (Mp65) [XBQ91782.1]
  V6000_004803 [XBQ89205.1]
  V6000_009321 [XBQ93869.1]
  V6000_005470 [XBQ89882.1]
GH18
  V6000_008985 (Cht4_2) [XBQ93518.1]
  V6000_008907 (Chi2) [XBQ93441.1]
  V6000_003745 (Cht4_1) [XBQ88111.1]
  V6000_007042 [XBQ91513.1]
  V6000_004172 [XBQ88558.1]
  V6000_005877 (Cht2_1) [XBQ90313.1]
  V6000_005868 [XBQ90303.1]
  V6000_005900 (Cht2_3) (fragment) [XBQ90336.1]
  V6000_001878 [XBQ86154.1]
GH18+CBM18+GH18
  V6000_004165 [XBQ88549.1]
GH18+CBM19
  V6000_009908 (Cht2_4) [XBQ94467.1]
GH20
  V6000_001638 [XBQ85911.1]
  V6000_009266 (Hex1) [XBQ93812.1]
GH23
  V6000_004500 [XBQ88896.1]
GH25
  V6000_007078 [XBQ91550.1]
  V6000_007578 [XBQ92055.1]
  V6000_009439 [XBQ93983.1]
GH27
  V6000_006045 [XBQ90487.1]
  V6000_006390 [XBQ90840.1]
  V6000_001723 [XBQ85996.1]
GH27+CBM13
  V6000_004942 [XBQ89352.1]
GH27+CBMnc
  V6000_008559 [XBQ93087.1]
GH28
  V6000_002223 (fragment) [XBQ86514.1]
  V6000_005293 [XBQ89710.1]
  V6000_006438 [XBQ90885.1]
  V6000_003264 [XBQ87613.1]
  V6000_001737 [XBQ86010.1]
  V6000_009413 (fragment) [XBQ93958.1]
  V6000_008848 [XBQ93378.1]
  V6000_009112 [XBQ93649.1]
  V6000_009043 [XBQ93579.1]
  V6000_007633 [XBQ92113.1]
  V6000_004006 [XBQ88380.1]
  V6000_010044 [XBQ94609.1]
  V6000_009430 [XBQ93974.1]
GH30
  V6000_009453 (Neg1) [XBQ93997.1]
GH31
  V6000_001652 (fragment) [XBQ85925.1]
  V6000_005903 (Rot2) [XBQ90340.1]
  V6000_001157 (Yic1) [XBQ85409.1]
  V6000_001914 [XBQ86193.1]
  V6000_002265 [XBQ86561.1]
  V6000_007980 [XBQ92481.1]
  V6000_003156 [XBQ87503.1]
GH32
  V6000_006204 [XBQ90650.1]
  V6000_006656 (Mgsuc1) [XBQ91104.1]
  V6000_001577 (Inv1) [XBQ85849.1]
GH32+CBM38+GH32
  V6000_006211 [XBQ90657.1]
GH33
  V6000_007645 [XBQ92125.1]
GH35
  V6000_006735 [XBQ91190.1]
  V6000_002958 [XBQ87289.1]
  V6000_003204 [XBQ87550.1]
  V6000_006189 [XBQ90635.1]
  V6000_004792 [XBQ89194.1]
GH36
  V6000_008949 [XBQ93483.1]
  V6000_008946 [XBQ93480.1]
  V6000_008175 [XBQ92682.1]
GH37
  V6000_007671 (Nth1_2) [XBQ92155.1]
GH38
  V6000_004058 (Ams1) [XBQ88434.1]
GH39
  V6000_006456 [XBQ90903.1]
GH43
  V6000_003404 [XBQ87757.1]
  V6000_000348 [XBQ84566.1]
  V6000_006310 [XBQ90757.1]
  V6000_004646 [XBQ89046.1]
  V6000_005487 [XBQ89900.1]
  V6000_001637 [XBQ85910.1]
  V6000_001255 [XBQ85509.1]
  V6000_003273 [XBQ87623.1]
  V6000_003962 [XBQ88333.1]
  V6000_009230 [XBQ93775.1]
  V6000_000421 [XBQ84642.1]
GH43+CBM35
  V6000_004913 [XBQ89323.1]
  V6000_009102 [XBQ93639.1]
GH43+CBM91
  V6000_001607 [XBQ85879.1]
  V6000_001726 [XBQ85999.1]
  V6000_010012 [XBQ94576.1]
  V6000_007525 [XBQ92001.1]
GH43+CBMnc
  V6000_000524 [XBQ84746.1]
GH45+CBM1
  V6000_010080 (Egl5) (fragment) [XBQ94647.1]
GH47
  V6000_009710 [XBQ94264.1]
  V6000_004420 (fragment) [XBQ88815.1]
  V6000_006748 (Mns1) [XBQ91203.1]
  V6000_007301 [XBQ91780.1]
  V6000_003000 (Mns1B) [XBQ87331.1]
  V6000_007988 [XBQ92489.1]
GH51
  V6000_002514 [XBQ86815.1]
  V6000_000305 [XBQ84520.1]
GH53
  V6000_002300 [XBQ86597.1]
GH54+CBM42
  V6000_007532 [XBQ92008.1]
GH55
  V6000_007390 [XBQ91869.1]
  V6000_007264 [XBQ91741.1]
  V6000_002987 [XBQ87318.1]
  V6000_004133 [XBQ88514.1]
  V6000_008584 [XBQ93112.1]
  V6000_008742 (fragment) [XBQ93272.1]
GH55+GHnc
  V6000_001660 [XBQ85933.1]
GH62
  V6000_000569 [XBQ84795.1]
GH63
  V6000_006569 (Cwh41) [XBQ91016.1]
GH65
  V6000_004579 (Ath1) [XBQ88976.1]
GH67
  V6000_004892 [XBQ89301.1]
GH71
  V6000_005860 (Agn1_4) [XBQ90295.1]
  V6000_009369 (Agn1_5) [XBQ93915.1]
  V6000_001301 [XBQ85558.1]
GH71+CBM24+CBM24+CBM24+CBM24
  V6000_001945 (Agn1_3) [XBQ86223.1]
GH72
  V6000_001584 (Gas5) [XBQ85856.1]
  V6000_007200 (Gas4) [XBQ91677.1]
  V6000_003548 [XBQ87906.1]
GH72+CBM43
  V6000_000562 (Gel4_1) [XBQ84787.1]
  V6000_009059 (Gel4_5) [XBQ93596.1]
  V6000_007306 (Gel4_4) [XBQ91785.1]
  V6000_001162 (Gel4_3) [XBQ85414.1]
GH74
  V6000_009080 (fragment) [XBQ93618.1]
GH74+CBM1
  V6000_008994 [XBQ93529.1]
GH75
  V6000_008929 [XBQ93463.1]
  V6000_003368 [XBQ87719.1]
  V6000_008722 [XBQ93250.1]
  V6000_006281 [XBQ90727.1]
GH76
  V6000_001775 [XBQ86049.1]
  V6000_008660 (fragment) [XBQ93190.1]
  V6000_004757 [XBQ89157.1]
  V6000_004611 [XBQ89008.1]
  V6000_008793 [XBQ93323.1]
  V6000_001632 [XBQ85906.1]
  V6000_004797 [XBQ89199.1]
GH78
  V6000_002222 [XBQ86513.1]
  V6000_004505 [XBQ88901.1]
  V6000_007531 [XBQ92007.1]
  V6000_007268 [XBQ91745.1]
  V6000_001769 [XBQ86043.1]
  V6000_009897 [XBQ94456.1]
GH81
  V6000_002025 (Acf2) [XBQ86307.1]
GH88
  V6000_001728 [XBQ86001.1]
  V6000_009903 [XBQ94462.1]
GH89
  V6000_000879 [XBQ85115.1]
GH92
  V6000_007445 [XBQ91921.1]
  V6000_005295 [XBQ89711.1]
  V6000_003946 (fragment) [XBQ88319.1]
  V6000_009857 (fragment) [XBQ94411.1]
  V6000_009858 (fragment) [XBQ94412.1]
  V6000_002600 [XBQ86907.1]
  V6000_003947 (fragment) [XBQ88320.1]
GH93
  V6000_007277 [XBQ91754.1]
  V6000_001246 [XBQ85500.1]
  V6000_010046 [XBQ94611.1]
GH95
  V6000_006141 [XBQ90587.1]
  V6000_003609 [XBQ87970.1]
GH105
  V6000_008642 [XBQ93172.1]
  V6000_000364 [XBQ84584.1]
  V6000_002659 [XBQ86972.1]
GH114
  V6000_004093 [XBQ88472.1]
GH115
  V6000_009852 [XBQ94406.1]
GH125
  V6000_000145 [XBQ84358.1]
GH127
  V6000_002413 [XBQ86709.1]
GH128
  V6000_006912 [XBQ91377.1]
  V6000_007262 [XBQ91739.1]
GH131
  V6000_000281 [XBQ84495.1]
  V6000_007233 [XBQ91710.1]
GH132
  V6000_002927 [XBQ87261.1]
  V6000_009947 (Sun4) [XBQ94509.1]
GH134
  V6000_001756 [XBQ86030.1]
GH135
  V6000_007614 [XBQ92093.1]
  V6000_004092 [XBQ88471.1]
  V6000_008926 [XBQ93460.1]
  V6000_007613 [XBQ92092.1]
GH154
  V6000_009902 [XBQ94461.1]
  V6000_006767 [XBQ91222.1]
GH162
  V6000_003170 [XBQ87517.1]
GH172
  V6000_006206 [XBQ90652.1]
GH184
  V6000_009451 [XBQ93995.1]
GHnc
  V6000_001374 [XBQ85631.1]
  V6000_004542 [XBQ88939.1]
  V6000_008326 (Ecm33) [XBQ92841.1]
  V6000_007093 (fragment) [XBQ91566.1]
  V6000_001183 [XBQ85436.1]
  V6000_000603 [XBQ84831.1]
GT1
  V6000_000563 [XBQ84789.1]
  V6000_006764 (Alg14) [XBQ91219.1]
  V6000_007606 [XBQ92085.1]
  V6000_007684 (Alg13) [XBQ92171.1]
  V6000_005067 (fragment) [XBQ89479.1]
  V6000_001476 (Atg26) [XBQ85745.1]
  V6000_000679 [XBQ84908.1]
  V6000_009876 [XBQ94434.1]
  V6000_009414 [XBQ93959.1]
GT2
  V6000_003424 (Chs3_1) [XBQ87780.1]
  V6000_005526 (Alg5) [XBQ89941.1]
  V6000_001511 [XBQ85784.1]
  V6000_000498 [XBQ84721.1]
  V6000_008906 [XBQ93440.1]
  V6000_000499 [XBQ84722.1]
  V6000_009324 (Chs3_3) [XBQ93872.1]
  V6000_009731 [XBQ94282.1]
  V6000_006180 (Chs3_2) [XBQ90626.1]
  V6000_003832 (Dpm1) [XBQ88200.1]
  V6000_004421 [XBQ88816.1]
  V6000_002787 (fragment) [XBQ87108.1]
  V6000_008494 (Chs2) [XBQ93019.1]
GT3
  V6000_006007 (Gsy1) [XBQ90448.1]
GT4
  V6000_003244 [XBQ87590.1]
  V6000_004096 [XBQ88475.1]
  V6000_004855 [XBQ89262.1]
  V6000_005005 (Alg2) [XBQ89419.1]
  V6000_007615 [XBQ92094.1]
  V6000_003659 [XBQ88020.1]
  V6000_006486 (fragment) [XBQ90933.1]
  V6000_003235 (Spt14) [XBQ87581.1]
  V6000_002298 (Alg11) [XBQ86595.1]
GT8
  V6000_002159 (Glg2) (fragment) [XBQ86451.1]
  V6000_009118 (Gnt1) [XBQ93658.1]
  V6000_006288 [XBQ90735.1]
  V6000_009020 [XBQ93555.1]
GT15
  V6000_005981 (Ktr4) [XBQ90420.1]
  V6000_005129 (Omh4) [XBQ89536.1]
  V6000_005270 (Kre2) [XBQ89687.1]
GT20
  V6000_004901 [XBQ89310.1]
  V6000_001297 (Tps3_1) [XBQ85554.1]
  V6000_007359 (Tps1_2) [XBQ91837.1]
  V6000_004315 (Tps2) [XBQ88707.1]
  V6000_009776 (Tps3_2) [XBQ94328.1]
  V6000_008608 [XBQ93136.1]
  V6000_001298 (Tps1_1) [XBQ85555.1]
GT21
  V6000_005392 (Hsx11) (fragment) [XBQ89801.1]
GT22
  V6000_007733 (Ecm39) [XBQ92219.1]
  V6000_002920 (Alg9) [XBQ87254.1]
  V6000_005743 (Smp3) [XBQ90171.1]
  V6000_008084 (Gpi10) [XBQ92587.1]
GT24
  V6000_001462 (Kre5) [XBQ85730.1]
GT31
  V6000_007657 [XBQ92137.1]
  V6000_006346 [XBQ90795.1]
  V6000_007978 [XBQ92479.1]
GT32
  V6000_006621 (Csh1_1) [XBQ91068.1]
  V6000_005488 (Och1) [XBQ89901.1]
  V6000_007473 [XBQ91950.1]
  V6000_001743 [XBQ86016.1]
  V6000_009053 [XBQ93589.1]
  V6000_009050 [XBQ93586.1]
GT33
  V6000_007488 (Alg1) [XBQ91965.1]
GT34
  V6000_007924 (Mnn11) [XBQ92423.1]
  V6000_000329 (Mnn10) [XBQ84547.1]
GT35
  V6000_002819 (Gph1) [XBQ87144.1]
GT39
  V6000_009209 (Pmt4) [XBQ93755.1]
  V6000_002378 (Pmt2) [XBQ86679.1]
  V6000_004240 (Pmt1) [XBQ88628.1]
GT41
  V6000_001947 [XBQ86225.1]
GT48
  V6000_007305 (Fks1) [XBQ91784.1]
GT50
  V6000_009612 (Gpi14) [XBQ94158.1]
GT57
  V6000_000138 (Alg8) [XBQ84351.1]
  V6000_004110 (Alg6) [XBQ88490.1]
GT58
  V6000_005146 (Alg3) [XBQ89558.1]
GT59
  V6000_000727 (Alg10) [XBQ84959.1]
GT62
  V6000_008321 [XBQ92835.1]
  V6000_000226 (Anp1) [XBQ84441.1]
  V6000_001556 (Mnn9) [XBQ85829.1]
GT66
  V6000_009198 (Stt3) [XBQ93748.1]
GT69
  V6000_001125 [XBQ85374.1]
  V6000_009051 [XBQ93587.1]
  V6000_009894 [XBQ94453.1]
GT71
  V6000_007517 [XBQ91993.1]
  V6000_006596 (Mnn2_2) [XBQ91043.1]
  V6000_005017 (Mnn2_1) [XBQ89431.1]
GT76
  V6000_007880 (Gpi18_2) (fragment) [XBQ92374.1]
  V6000_002954 (Gpi18_1) (fragment) [XBQ87285.1]
GT90
  V6000_008050 (fragment) [XBQ92555.1]
  V6000_001765 [XBQ86039.1]
  V6000_005588 [XBQ90006.1]
  V6000_007585 [XBQ92062.1]
  V6000_008051 (fragment) [XBQ92556.1]
  V6000_002133 [XBQ86424.1]
  V6000_002161 [XBQ86453.1]
GTnc
  V6000_009048 [XBQ93584.1]
  V6000_004811 [XBQ89214.1]
  V6000_000080 [XBQ84288.1]
  V6000_006284 [XBQ90729.1]
  V6000_009471 [XBQ94016.1]
  V6000_008902 [XBQ93436.1]
  V6000_000035 [XBQ84245.1]
  V6000_004160 [XBQ88544.1]
  V6000_009591 (fragment) [XBQ94134.1]
  V6000_009079 [XBQ93617.1]
  V6000_001790 [XBQ86064.1]
PL1
  V6000_009895 [XBQ94454.1]
  V6000_001625 [XBQ85898.1]
  V6000_005327 [XBQ89741.1]
  V6000_005306 [XBQ89721.1]
  V6000_001620 [XBQ85892.1]
  V6000_007509 [XBQ91985.1]
PL3
  V6000_001715 [XBQ85988.1]
  V6000_010043 [XBQ94608.1]
  V6000_009352 [XBQ93900.1]
PL4
  V6000_008534 [XBQ93062.1]
  V6000_008919 [XBQ93453.1]
  V6000_003265 [XBQ87614.1]
PL9
  V6000_003376 [XBQ87729.1]
PL20
  V6000_005254 [XBQ89671.1]
PL26
  V6000_009916 [XBQ94475.1]
PL38
  V6000_004739 [XBQ89141.1]
CE1
  V6000_003295 (fragment) [XBQ87646.1]
  feruloyl esterase A [AIY34722.1]
CE1+CBM1
  V6000_009400 [XBQ93946.1]
CE4
  V6000_008002 (fragment) [XBQ92503.1]
  V6000_007107 [XBQ91581.1]
  V6000_005205 [XBQ89622.1]
  V6000_008003 (fragment) [XBQ92504.1]
CE5
  V6000_007609 [XBQ92088.1]
  V6000_000392 [XBQ84612.1]
  V6000_000881 [XBQ85117.1]
  V6000_008605 [XBQ93133.1]
CE5+CBM1
  V6000_004789 (Axe1) [XBQ89191.1]
CE8
  V6000_009470 [XBQ94015.1]
  V6000_004115 [XBQ88496.1]
  V6000_009429 [XBQ93973.1]
CE9
  V6000_009162 (Nag2) [XBQ93707.1]
CE12
  V6000_000088 [XBQ84297.1]
  V6000_003415 [XBQ87772.1]
  V6000_009389 [XBQ93935.1]
CE15
  V6000_007508 (Cip2) [XBQ91984.1]
CE16
  V6000_001650 (Aes1) [XBQ85923.1]
  V6000_007549 [XBQ92026.1]
  V6000_001639 [XBQ85912.1]
CEnc
  V6000_000756 [XBQ84989.1]
  V6000_001917 [XBQ86196.1]
  V6000_009052 [XBQ93588.1]
  V6000_001641 [XBQ85914.1]
CEnc+CE8+CE8+CEnc
  V6000_008997 [XBQ93532.1]
AA1
  V6000_007570 [XBQ92047.1]
  V6000_005874 [XBQ90309.1]
  V6000_000057 (Abr2) [XBQ84266.1]
  V6000_000055 (Abr1_1) (fragment) [XBQ84264.1]
  V6000_000056 (Abr1_2) (fragment) [XBQ84265.1]
  V6000_007592 (fragment) [XBQ92069.1]
  V6000_003112 (fragment) [XBQ87457.1]
AA2
  V6000_007424 (fragment) [XBQ91902.1]
  V6000_008086 (Ccp1) [XBQ92589.1]
AA3
  V6000_004072 [XBQ88450.1]
  V6000_000318 [XBQ84535.1]
  V6000_002662 [XBQ86975.1]
  V6000_004656 [XBQ89056.1]
  V6000_009161 [XBQ93706.1]
  V6000_000337 (fragment) [XBQ84555.1]
  V6000_001523 (fragment) [XBQ85794.1]
  V6000_006193 (fragment) [XBQ90639.1]
  V6000_000338 (fragment) [XBQ84556.1]
  V6000_008794 [XBQ93324.1]
  V6000_000339 (fragment) [XBQ84557.1]
  V6000_001184 (fragment) [XBQ85437.1]
AA4
  V6000_003926 (fragment) [XBQ88299.1]
AA5
  V6000_010088 (fragment) [XBQ94655.1]
AA6
  V6000_001880 (Pst2) [XBQ86156.1]
AA8+AA3
  V6000_000049 [XBQ84258.1]
  V6000_001583 [XBQ85855.1]
AA9
  V6000_007025 [XBQ91496.1]
  V6000_008214 [XBQ92721.1]
  V6000_000383 [XBQ84603.1]
  V6000_002783 [XBQ87104.1]
  V6000_000377 [XBQ84597.1]
AA9+CBM1
  V6000_008743 [XBQ93273.1]
  V6000_004392 [XBQ88788.1]
  V6000_009422 [XBQ93967.1]
AA11
  V6000_007156 [XBQ91632.1]
  V6000_005951 [XBQ90389.1]
  V6000_004383 [XBQ88779.1]
AA13
  V6000_010048 [XBQ94613.1]
AA14
  V6000_003311 [XBQ87662.1]
AA16
  V6000_002985 [XBQ87316.1]
CBM1
  V6000_008562 [XBQ93090.1]
CBM1+GH5
  V6000_009444 [XBQ93988.1]
CBM1+GH6
  V6000_004625 [XBQ89025.1]
CBM1+GH62
  V6000_001608 [XBQ85880.1]
CBM14
  V6000_009546 [XBQ94088.1]
CBM18+GH16
  V6000_001389 (Utr2) [XBQ85647.1]
CBM18+GH18
  V6000_006116 [XBQ90563.1]
CBM21
  V6000_000453 [XBQ84674.1]
CBM48
  V6000_003875 [XBQ88245.1]
CBM48+GH13
  V6000_005292 (Glc3) [XBQ89709.1]
CBM50
  V6000_006305 [XBQ90752.1]
  V6000_008511 [XBQ93039.1]
CBM50+CBM18+GH18
  V6000_005658 [XBQ90081.1]
CBM50+CBM50
  V6000_003086 [XBQ87430.1]
CBM50+CBM50+CBM18+GH18
  V6000_007442 [XBQ91919.1]
  V6000_005858 [XBQ90293.1]
CBM50+CBM50+CBM50
  V6000_005856 [XBQ90291.1]
CBM63
  V6000_005544 [XBQ89962.1]
CBM66+CBMnc
  V6000_005657 [XBQ90080.1]
CBM87+CE18
  V6000_004095 [XBQ88474.1]
CBMnc
  V6000_008204 [XBQ92711.1]
  V6000_006601 (Gal83) [XBQ91048.1]